Organism: Sanguibacteroides justesenii. Proteins placed by automatic annotation (unreviewed entries).

Sub-pathway: N-formimidoyl-L-glutamate from L-histidine
Step 1 of 3: histidine ammonia-lyase (EC 4.3.1.3). Genes: BA92_03255 (A0A0C3RGH3)
  L-histidine = trans-urocanate + NH4(+) [RHEA:21232]
Step 2 of 3: urocanate hydratase (EC 4.2.1.49). Genes: BA92_01690 (A0A0C3MIV1)
  4-imidazolone-5-propanoate = trans-urocanate + H2O [RHEA:13101]
Step 3 of 3: imidazolonepropionase (EC 3.5.2.7). Genes: hutI (BA92_03895, A0A0C3NHK2)
  4-imidazolone-5-propanoate + H2O = N-formimidoyl-L-glutamate [RHEA:23660]

Not placed at a step:
Other members. Genes: BA92_03900 (A0A0C3MGJ9)

Pathway: L-histidine degradation into L-glutamate (amino-acid degradation) in Sanguibacteroides justesenii.
